Halomonas denitrificans DP1N28-12

Carbohydrate-active enzymes of this genome, by CAZy family (locus or protein name [GenBank protein]).
Taxonomy ID: 370769
Lineage: cellular organisms; Bacteria; Pseudomonadati; Pseudomonadota; Gammaproteobacteria; Oceanospirillales; Halomonadaceae; Halomonas
Glycoside Hydrolases (GH) in 16 proteins; GlycosylTransferases (GT) in 30 proteins; Carbohydrate Esterases (CE) in 2 proteins; Carbohydrate-Binding Modules (CBM) in 1 proteins

GH13
  KUV85_09715 [QYJ02617.1]
GH16
  KUV85_16495 [QYJ03900.1]
  KUV85_09920 [QYJ02657.1]
  KUV85_16490 [QYJ03899.1]
GH43
  KUV85_14045 [QYJ03441.1]
GH65
  KUV85_13850 [QYJ03403.1]
GH78
  KUV85_11795 [QYJ03013.1]
  KUV85_11800 [QYJ03014.1]
GH178
  KUV85_04175 [QYJ04892.1]
GH184
  KUV85_08870 [QYJ02452.1]
GHnc
  KUV85_00605 [QYJ04214.1]
  KUV85_09915 [QYJ02656.1]
  KUV85_07995 [QYJ05607.1]
  KUV85_05235 [QYJ05091.1]
  KUV85_15840 [QYJ03778.1]
  KUV85_00630 [QYJ04219.1]
GT1
  KUV85_11610 (fragment) [QYJ02980.1]
  KUV85_00565 [QYJ04206.1]
GT2
  KUV85_11590 [QYJ02976.1]
  KUV85_01630 [QYJ04404.1]
  KUV85_01570 [QYJ04393.1]
  KUV85_00540 [QYJ04201.1]
  KUV85_06345 [QYJ05293.1]
  KUV85_01565 [QYJ04392.1]
  KUV85_01580 [QYJ04395.1]
  KUV85_05220 [QYJ05088.1]
  KUV85_15625 [QYJ03736.1]
  KUV85_05115 [QYJ05067.1]
  KUV85_09760 (MftF) [QYJ02626.1]
GT4
  KUV85_09135 [QYJ02503.1]
  KUV85_16085 [QYJ03825.1]
  KUV85_16610 [QYJ03922.1]
  KUV85_04165 [QYJ04890.1]
  KUV85_02705 [QYJ04607.1]
  KUV85_03650 [QYJ04788.1]
  KUV85_10215 (MshA) [QYJ02713.1]
  KUV85_16630 [QYJ03926.1]
GT20
  KUV85_17110 [QYJ04018.1]
GT28
  KUV85_03405 (MurG) [QYJ04743.1]
GT39
  KUV85_10555 [QYJ02779.1]
GT51
  KUV85_13355 [QYJ03310.1]
  KUV85_15375 [QYJ03692.1]
GT81
  KUV85_01155 [QYJ04317.1]
GT119
  KUV85_03400 (FtsW) [QYJ04742.1]
  KUV85_01755 (RodA) [QYJ04427.1]
  KUV85_12910 [QYJ05830.1]
CE14
  KUV85_00125 (MshB) [QYJ04120.1]
  KUV85_00275 (McA) [QYJ04150.1]
CBM50
  KUV85_09080 [QYJ02492.1]